Beta oxidation of unsaturated fatty acids (n-7) (peroxisomal) in Capra hircus
Subsystem of 9925 (GEMsforTrophicLevels), a genome-scale metabolic model of Capra hircus. It holds 8 reactions and 9 genes.

1. HMR_3356, EC 1.3.3.6
   (13Z)-eicosenoyl-CoA + O2 => H2O2 + trans,cis-2,13-eicosadienoyl-CoA  (peroxisome)
   Genes: ACOX3 or ACOX1

2. HMR_3357, EC 4.2.1.17
   H2O + trans,cis-2,13-eicosadienoyl-CoA => 3(S)-hydroxy-13-cis-eicosenoyl-CoA  (peroxisome)
   Genes: ECI1 and EHHADH and ECI2 and HADHA

3. HMR_3358, EC 1.1.1.35, 1.1.1.211
   3(S)-hydroxy-13-cis-eicosenoyl-CoA + NAD+ => 3-oxo-13-cis-eicosenoyl-CoA + H+ + NADH  (peroxisome)
   Genes: EHHADH and ACAA1 and HSD17B4

4. HMR_3359, EC 2.3.1.16
   3-oxo-13-cis-eicosenoyl-CoA + CoA => acetyl-CoA + cis-vaccenoyl-CoA  (peroxisome)
   Genes: ACAA1 and MYO5B

5. HMR_3360, EC 1.3.3.6
   cis-vaccenoyl-CoA + O2 => H2O2 + trans,cis-octadeca-2,11-dienoyl-CoA  (peroxisome)
   Genes: ACOX3 or ACOX1

6. HMR_3361, EC 4.2.1.17
   H2O + trans,cis-octadeca-2,11-dienoyl-CoA => (S)-3-hydroxy-11-cis-octadecenoyl-CoA  (peroxisome)
   Genes: ECI1 and EHHADH and ECI2 and HADHA

7. HMR_3362, EC 1.1.1.35, 1.1.1.211
   (S)-3-hydroxy-11-cis-octadecenoyl-CoA + NAD+ => 3-oxo-11-cis-octadecenoyl-CoA + H+ + NADH  (peroxisome)
   Genes: EHHADH and ACAA1 and HSD17B4

8. HMR_3363, EC 2.3.1.16
   3-oxo-11-cis-octadecenoyl-CoA + CoA => acetyl-CoA + palmitoleoyl-CoA  (peroxisome)
   Genes: ACAA1 and MYO5B

Genes: ACOX3, ACOX1, ECI1, EHHADH, ECI2, HADHA, ACAA1, HSD17B4, MYO5B